Histidine biosynthesis in Pyrococcus furiosus DSM 3638

Genome GCF_000007305.1 (Euryarchaeota); 10 of 11 orthologous groups present.

- PrsA, Phosphoribosylpyrophosphate synthetase (COG0462; EC 2.7.6.1): PF_RS01195 (WP_011011351.1, 279 aa)
- HisG, ATP phosphoribosyltransferase (COG0040; EC 2.4.2.17): PF_RS08365 (WP_011012804.1, 204 aa)
- HisI2, Phosphoribosyl-ATP pyrophosphohydrolase (COG0140; EC 3.6.1.31): PF_RS08395 (WP_014835587.1, 209 aa)
- HisI1, Phosphoribosyl-AMP cyclohydrolase (COG0139; EC 3.5.4.19): PF_RS08395 (WP_014835587.1, 209 aa)
- HisA, Phosphoribosylformimino-5-aminoimidazole carboxamide ribonucleotide (ProFAR) isomerase (COG0106; EC 5.3.1.16): PF_RS08385 (WP_011012808.1, 240 aa)
- HisF, Imidazole glycerol-phosphate, synthase subunit (COG0107; EC 4.3.2.10): PF_RS08390 (WP_014835588.1, 251 aa)
- HisH, Imidazole glycerol-phosphate synthase, glutamine amidotransferase subunit (COG0118; EC 4.3.2.10): PF_RS08380 (WP_011012807.1, 194 aa)
- HisB2, Imidazole glycerol-phosphate dehydratase (COG0131; EC 4.2.1.19): PF_RS08375 (WP_011012806.1, 176 aa)
- HIS2, Histidinol phosphatase, PHP family (COG1387; EC 3.1.3.15): PF_RS07475 (WP_011012637.1, 215 aa)
- HisD, Histidinol dehydrogenase (COG0141; EC 1.1.1.23): PF_RS08370 (WP_011012805.1, 375 aa)
Not found in this genome: HisB1/GmhB (COG0241)
